Organism: Pandoraea eparura. Proteins placed by automatic annotation (unreviewed entries).

Sub-pathway: CoA from (R)-pantothenate
Step 1 of 5: pantothenate kinase (EC 2.7.1.33). Genes: coaX (PEP31012_01284, A0A5E4TDQ3)
  (R)-pantothenate + ATP = (R)-4'-phosphopantothenate + ADP + H(+) [RHEA:16373]
Step 3 of 5: phosphopantothenoylcysteine decarboxylase (EC 4.1.1.36); phosphopantothenate--cysteine ligase (CTP) (EC 6.3.2.5). Genes: coaBC (PEP31012_00299, A0A5E4RPN3)
  N-[(R)-4-phosphopantothenoyl]-L-cysteine + H(+) = (R)-4'-phosphopantetheine + CO2 [RHEA:16793]
  (R)-4'-phosphopantothenate + L-cysteine + CTP = N-[(R)-4-phosphopantothenoyl]-L-cysteine + CMP + diphosphate + H(+) [RHEA:19397]
Step 4 of 5: pantetheine-phosphate adenylyltransferase (EC 2.7.7.3). Genes: coaD (PEP31012_01197, A0A5E4T4V0)
  (R)-4'-phosphopantetheine + ATP + H(+) = 3'-dephospho-CoA + diphosphate [RHEA:19801]
Step 5 of 5: dephospho-CoA kinase (EC 2.7.1.24). Genes: coaE (PEP31012_00767, A0A5E4SH30)
  3'-dephospho-CoA + ATP = ADP + CoA + H(+) [RHEA:18245]

Pathway: coenzyme A biosynthesis (cofactor biosynthesis) in Pandoraea eparura.
